Path2Models BMID000000140833: Folate biosynthesis
Organism: Populus trichocarpa
22 reactions and 19 genes.
The model assigns no subsystems; reactions are grouped by the KEGG pathway of their KEGG reaction, so a group may be only a fragment of its pathway. Arrows are two-way because the pipeline did not curate directions.

- H(+) + NADH(2-) + folate <=> dihydrofolate(2-) + NAD(+) in the intracellular. dihydrofolate:NAD+ oxidoreductase (EC 1.5.1.3), encoded by POPTR_648629 or POPTR_649387.
- H(+) + NADH(2-) + dihydrofolate(2-) <=> (6S)-5,6,7,8-tetrahydrofolate + NAD(+) in the intracellular. 5,6,7,8-tetrahydrofolate:NAD+ oxidoreductase (EC 1.5.1.3), encoded by POPTR_648629 or POPTR_649387.
- 2 H(+) + 2 NADH(2-) + folate <=> (6S)-5,6,7,8-tetrahydrofolate + 2 NAD(+) in the intracellular. 5,6,7,8-tetrahydrofolate:NAD+ oxidoreductase (EC 1.5.1.3), encoded by POPTR_648629 or POPTR_649387.
- H(+) + dihydrofolate(2-) + NADPH <=> NADP(+) + (6S)-5,6,7,8-tetrahydrofolate in the intracellular. 5,6,7,8-tetrahydrofolate:NADP+ oxidoreductase (EC 1.5.1.3), encoded by POPTR_648629 or POPTR_649387.
- H(+) + NADPH + folate <=> dihydrofolate(2-) + NADP(+) in the intracellular. dihydrofolate:NADP+ oxidoreductase (EC 1.5.1.3), encoded by POPTR_648629 or POPTR_649387.
- H(+) + dihydrofolate(2-) + ADP + phosphate <=> ATP + L-glutamate + 7,8-dihydropteroate in the intracellular. 7,8-dihydropteroate:L-glutamate ligase (ADP-forming) (EC 6.3.2.12, 6.3.2.17), encoded by POPTR_560447 or POPTR_563946 or POPTR_567359 or POPTR_576221.
- 2-Amino-4-hydroxy-6-hydroxymethyl-7,8-dihydropteridine diphosphate + 4-aminobenzoate <=> diphosphate(3-) + 7,8-dihydropteroate in the intracellular. 2-amino-4-hydroxy-6-hydroxymethyl-7,8-dihydropteridine-diphosphate:4-aminobenzoate 2-amino-4-hydroxydihydropteridine-6-methenyltransferase (EC 2.5.1.15), encoded by POPTR_419321.
- H2O + 7,8-dihydropteroate <=> 4-aminobenzoate + 2-amino-6-(hydroxymethyl)-7,8-dihydropteridin-4-ol in the intracellular. 2-amino-4-hydroxy-6-hydroxymethyl-7,8-dihydropteridine:4-aminobenzoate 2-amino-4-hydroxydihydropteridine-6-methenyltransferase (EC 2.5.1.15), encoded by POPTR_419321.
- H(+) + 2-Amino-4-hydroxy-6-hydroxymethyl-7,8-dihydropteridine diphosphate + AMP <=> ATP + 2-amino-6-(hydroxymethyl)-7,8-dihydropteridin-4-ol in the intracellular. ATP:2-amino-4-hydroxy-6-hydroxymethyl-7,8-dihydropteridine 6'-pyrophosphotransferase (EC 2.7.6.3), encoded by POPTR_419321.
- 7,8-dihydroneopterin <=> glycolaldehyde + 2-amino-6-(hydroxymethyl)-7,8-dihydropteridin-4-ol in the intracellular. 2-amino-4-hydroxy-6-(D-erythro-1,2,3-trihydroxypropyl)-7,8-dihydropteridine glycolaldehyde-lyase (EC 4.1.2.25), encoded by POPTR_825166.
- H2O + GTP <=> diphosphate(3-) + cyclic pyranopterin monophosphate hydrate in the intracellular. GTP 8,9-lyase (cyclic pyranopterin monophosphate-forming) (EC 4.1.99.18), encoded by POPTR_572402 or POPTR_768273.
- cyclic pyranopterin monophosphate hydrate + 2 a sulfur acceptor <=> Molybdopterin in the intracellular. R09395, encoded by POPTR_706487 or POPTR_826213.
- chorismate(2-) + L-glutamine zwitterion <=> 4-amino-4-deoxychorismate(1-) + L-glutamate in the intracellular. chorismate:L-glutamine aminotransferase (EC 2.6.1.85), encoded by POPTR_770528.
- Tetrahydrofolyl-[Glu](n) + ATP + L-glutamate <=> Tetrahydrofolyl-[Glu](n) + ADP + phosphate in the intracellular. Tetrahydrofolyl-[Glu](n):L-glutamate gamma-ligase (ADP-forming) (EC 6.3.2.17), encoded by POPTR_560447 or POPTR_563946 or POPTR_567359 or POPTR_576221.
- (6S)-5,6,7,8-tetrahydrofolate + L-glutamate <=> Tetrahydrofolyl-[Glu](n) + H2O in the intracellular. tetrahydropteroyl-poly-gamma-glutamate gamma-glutamylhydrolase (EC 3.4.19.9), encoded by POPTR_1095675 or POPTR_1117997 or POPTR_940550.
- ATP + (6S)-5,6,7,8-tetrahydrofolate + L-glutamate <=> a tetrahydrofolate-glutamate + ADP + phosphate in the intracellular. Tetrahydrofolate:L-glutamate gamma-ligase (ADP-forming) (EC 6.3.2.17), encoded by POPTR_560447 or POPTR_563946 or POPTR_567359 or POPTR_576221.
- 2 H(+) + 2 NADPH + folate <=> 2 NADP(+) + (6S)-5,6,7,8-tetrahydrofolate in the intracellular. 5,6,7,8-tetrahydrofolate:NADP+ oxidoreductase (EC 1.5.1.3), encoded by POPTR_648629 or POPTR_649387.
- H(+) + H2O + 7,8-dihydroneopterin 3'-triphosphate(4-) <=> 2,5-Diamino-6-(5'-triphosphoryl-3',4'-trihydroxy-2'-oxopentyl)- amino-4-oxopyrimidine in the intracellular. 2-Amino-4-hydroxy-6-(erythro-1,2,3-trihydroxypropyl) dihydropteridine triphosphate hydrolase (EC 3.5.4.16), encoded by POPTR_553210 or POPTR_573397.
- H(+) + triaminopyrimidine triphosphate <=> 2,5-Diamino-6-(5'-triphosphoryl-3',4'-trihydroxy-2'-oxopentyl)- amino-4-oxopyrimidine in the intracellular. 2,5-Diaminopyrimidine nucleoside triphosphate mutase (EC 3.5.4.16), encoded by POPTR_553210 or POPTR_573397.
- H(+) + H2O + GTP <=> Formamidopyrimidine nucleoside triphosphate in the intracellular. GTP 8,9-hydrolase (EC 3.5.4.16), encoded by POPTR_553210 or POPTR_573397.
- H2O + Formamidopyrimidine nucleoside triphosphate <=> 2 H(+) + formate + triaminopyrimidine triphosphate in the intracellular. formamidopyrimidine nucleoside triphosphate amidohydrolase (EC 3.5.4.16), encoded by POPTR_553210 or POPTR_573397.
- 3 H2O + 7,8-dihydroneopterin 3'-triphosphate(4-) <=> 2 H(+) + 3 phosphate + 7,8-dihydroneopterin in the intracellular. 2-Amino-4-hydroxy-6-(erythro-1,2,3-trihydroxypropyl) dihydropteridine triphosphate phosphohydrolase (alkaline optimum) (EC 3.1.3.1), encoded by POPTR_715748.